Ascorbate and aldarate metabolism - Octadecabacter sp. SW4
KEGG pathway oct00053
Organism: Octadecabacter sp. SW4 (Prokaryotes > Bacteria > Alphaproteobacteria > Octadecabacter)
Genes are placed on KEGG's reference pathway by orthology. The organism may not use every step.
Class: Metabolism > Carbohydrate metabolism

## UDP-GlcA/GalA biosynthesis, UDP-Glc => UDP-GlcA => UDP-GalA (module M00999, complete in this genome)
1) UDP-glucose => UDP-glucuronate. UDP-glucose + H2O + 2 NAD+ <=> UDP-glucuronate + 2 NADH + 2 H+ (R00286, EC 1.1.1.22). Catalysed by UDPglucose 6-dehydrogenase: FTO60_15295.
2) UDP-glucuronate <=> UDP-D-galacturonate (R01385, EC 5.1.3.6). Catalysed by UDP-glucuronate 4-epimerase: FTO60_15310.

## Further reactions
* D-Glucuronolactone <=> D-Glucarate. D-Glucuronolactone + NAD+ + 2 H2O <=> D-Glucarate + NADH + H+ (R02957, EC 1.2.1.3). Catalysed by aldehyde dehydrogenase (NAD+): FTO60_15085, FTO60_10185, FTO60_02850.
* 2,5-Dioxopentanoate <=> 2-Oxoglutarate. 2,5-Dioxopentanoate + NADP+ + H2O <=> 2-Oxoglutarate + NADPH + H+ (R00264, EC 1.2.1.3). Catalysed by aldehyde dehydrogenase (NAD+): FTO60_15085, FTO60_10185, FTO60_02850.
* D-Galacturonate => D-Galactaro-1,5-lactone. D-Galacturonate + NAD+ <=> D-Galactaro-1,5-lactone + NADH + H+ (R10841, EC 1.1.1.203). Catalysed by uronate dehydrogenase: FTO60_02885.
* D-Galactaro-1,4-lactone <=> 5-Dehydro-4-deoxy-D-glucarate (R10847, EC 5.5.1.27). Catalysed by D-galactarolactone cycloisomerase: FTO60_03720.
* L-Arabinonate <=> 2-Dehydro-3-deoxy-L-arabinonate. L-Arabinonate <=> 2-Dehydro-3-deoxy-L-arabinonate + H2O (R02522, EC 4.2.1.25). Catalysed by L-arabonate dehydrase: FTO60_16295.

## Modules complete in this genome
* UDP-GlcA/GalA biosynthesis, UDP-Glc => UDP-GlcA => UDP-GalA (M00999)
